Organism: Mesotoga infera. Proteins placed by automatic annotation (unreviewed entries).

Other members. Genes: punA (MESINF_1806, A0A7Z7PNQ4), punA (MESINF_1896, A0A7Z7PNT2)

Pathway: purine nucleoside salvage (purine metabolism) in Mesotoga infera.
